# Cell wall organisation > cutin and suberin > biosynthesis regulation > regulatory protein (CFL)

Organism: Zea mays
Source: MapMan bin assignment (PLAZA 5.0)

Genes assigned to this bin (1):
- LOC100285731 (WW domain containing protein)

Identifier: 21.9.3.2
Parent bin: Cell wall organisation > cutin and suberin > biosynthesis regulation
